Organism: Geodermatophilus normandii. Proteins placed by automatic annotation (unreviewed entries).

Sub-pathway: D-ribose 5-phosphate from beta-D-ribopyranose
Step 2 of 2: ribokinase (EC 2.7.1.15). Genes: rbsK (JD79_01632, A0A317QHC5)
  D-ribose + ATP = D-ribose 5-phosphate + ADP + H(+) [RHEA:13697]

Pathway: D-ribose degradation (carbohydrate metabolism) in Geodermatophilus normandii.
